Protein homeostasis > protein quality control > plastidial Hsp70 chaperone system > co-chaperone (Hsp40)
Oryza sativa Japonica Group, MapMan bin assignment (MapMan store resource 541)

Identifier: 19.1.4.2
Parent bin: Protein homeostasis > protein quality control > plastidial Hsp70 chaperone system

Genes assigned to this bin (3):
- LOC4331058 (uncharacterized LOC4331058)
- LOC4338452 (chaperone protein dnaJ A7A, chloroplastic-like)
- LOC4338449 (chaperone protein dnaJ A7A, chloroplastic-like)
